A KEGG organism pathway
Organism: Helicobacter apodemus (Prokaryotes > Bacteria > Campylobacterota > Helicobacter)
Genes are placed on KEGG's reference pathway by orthology. The organism may not use every step.
Only part of this genome's gene assignments is listed here.

Genes:
CDV25_03290: ATP-dependent DNA helicase [K03657; EC 5.6.2.4]
CDV25_06770: excinuclease ABC subunit B [K03702]
mfd (CDV25_03545): transcription-repair coupling factor (superfamily II helicase) [K03723; EC 5.6.2.4]

The pathway described above: Nucleotide excision repair - Helicobacter apodemus
KEGG pathway had03420
Class: Genetic Information Processing > Replication and repair

Nucleotide excision repair (NER) is a mechanism to recognize and repair bulky DNA damage caused by compounds, environmental carcinogens, and exposure to UV-light. In humans hereditary defects in the NER pathway are linked to at least three diseases: xeroderma pigmentosum (XP), Cockayne syndrome (CS), and trichothiodystrophy (TTD). The repair of damaged DNA involves at least 30 polypeptides within two different sub-pathways of NER known as transcription-coupled repair (TCR-NER) and global genome repair (GGR-NER). TCR refers to the expedited repair of lesions located in the actively transcribed strand of genes by RNA polymerase II (RNAP II). In GGR-NER the first step of damage recognition involves XPC-hHR23B complex together with XPE complex (in prokaryotes, uvrAB complex). The following steps of GGR-NER and TCR-NER are similar.
